EMBL GEMs Belnapia moabensis DSM 16746: Murein Recycling
Organism: Belnapia moabensis DSM 16746
26 reactions and 24 genes.
The model file names no subsystems; reactions are grouped by the subsystem or pathway that their identifiers have in BiGG, VMH, KEGG or MetaCyc, so a group may be only a fragment of its pathway.

1. Murein D,D-endopeptidase (murein4px4px4p) (periplasm) (MDDEP4pp)
   H2O + Three disacharide linked murein units (tetrapeptide crosslinked tetrapeptide (A2pm->D-ala) & tetrapeptide corsslinked tetrapeptide (A2pm->D-ala)) (middle of chain) => Three disacharide linked murein units (tetrapeptide crosslinked tetrapeptide (A2pm->D-ala), one uncrosslinked tetrapaptide) (middle of chain)  (periplasm)

2. Murein lytic transglycosylase (murein4px4p4p) (periplasm) (MLTGY4pp)
   Three disacharide linked murein units (tetrapeptide crosslinked tetrapeptide (A2pm->D-ala), one uncrosslinked tetrapaptide) (middle of chain) => N-Acetyl-D-glucosamine(anhydrous)N-Acetylmuramyl-tetrapeptide + Two disacharide linked murein units, tetrapeptide corsslinked tetrapeptide (A2pm->D-ala) (middle of chain)  (periplasm)
   Genes: WP_043335357.1 or WP_043340745.1 or WP_052389319.1 or WP_052389375.1 or WP_084112295.1

3. N-Acetyl-D-glucosamine(anhydrous)N-Acetylmuramyl-tetrapeptide amidase (periplasm) (AGM4PApp)
   N-Acetyl-D-glucosamine(anhydrous)N-Acetylmuramyl-tetrapeptide + H2O => L-alanine-D-glutamate-meso-2,6-diaminoheptanedioate-D-alanine + N-Acetyl-D-glucosamine(anhydrous)N-Acetylmuramic acid  (periplasm)
   Genes: WP_043336618.1 or WP_043345528.1

4. Tetrapeptide (LalaDgluMdapDala) transport via ABC system (periplasm) (4PEPTabcpp)
   ATP [cytosol] + H2O [cytosol] + L-alanine-D-glutamate-meso-2,6-diaminoheptanedioate-D-alanine [periplasm] => L-alanine-D-glutamate-meso-2,6-diaminoheptanedioate-D-alanine [cytosol] + ADP [cytosol] + H+ [cytosol] + Phosphate [cytosol]
   Genes: (WP_043335264.1 and WP_043335267.1 and WP_043338298.1 and WP_043339646.1 and WP_084112456.1) or (WP_043335267.1 and WP_043338089.1 and WP_043338650.1 and WP_043339646.1 and WP_084112456.1) or (WP_043335267.1 and WP_043338298.1 and WP_043338650.1 and WP_043339646.1 and WP_084112456.1)

5. Tetrapeptide L,D-carboxypeptidase (4PCP)
   L-alanine-D-glutamate-meso-2,6-diaminoheptanedioate-D-alanine + H2O => L-alanine-D-glutamate-meso-2,6-diaminoheptanedioate + D-Alanine  (cytosol)

6. UDP-N-acetylmuramate:L-alanyl-gamma-D-glutamyl-meso-diaminopimelate ligase (UM3PL)
   L-alanine-D-glutamate-meso-2,6-diaminoheptanedioate + ATP + UDP-N-acetylmuramate => ADP + H+ + Phosphate + UDP-N-acetylmuramoyl-L-alanyl-D-gamma-glutamyl-meso-2,6-diaminopimelate  (cytosol)

7. GlcNAc-anhMurNAc transport in via proton symport (periplasm) (AGMt2pp)
   N-Acetyl-D-glucosamine(anhydrous)N-Acetylmuramic acid [periplasm] + H+ [periplasm] => N-Acetyl-D-glucosamine(anhydrous)N-Acetylmuramic acid [cytosol] + H+ [cytosol]
   Genes: WP_043338795.1

8. N-Acetyl-D-glucosamine(anhydrous)N-Acetylmuramyl beta -1,4-N-acetylglucosaminidase (AGMH)
   N-Acetyl-D-glucosamine(anhydrous)N-Acetylmuramic acid + H2O => N-Acetyl-D-glucosamine + 1,6-anhydrous-N-Acetylmuramate  (cytosol)
   Genes: WP_043335497.1

9. N-acetylglucosamine kinase (ACGAMK), EC 2.7.1.59
   N-Acetyl-D-glucosamine + ATP => N-Acetyl-D-glucosamine 6-phosphate + ADP + H+  (cytosol)

10. 1,6-anhydrous-N-Acetylmuramate kinase (ANHMK)
   1,6-anhydrous-N-Acetylmuramate + ATP + H2O => N-acetylmuramate 6-phosphate + ADP + H+  (cytosol)
   Genes: WP_043340512.1

11. GlcNAc-anhMurNAc tetrapeptide transport in via proton symport (periplasm) (AGM4Pt2pp)
   N-Acetyl-D-glucosamine(anhydrous)N-Acetylmuramyl-tetrapeptide [periplasm] + H+ [periplasm] => N-Acetyl-D-glucosamine(anhydrous)N-Acetylmuramyl-tetrapeptide [cytosol] + H+ [cytosol]
   Genes: WP_043338795.1

12. N-Acetyl-D-glucosamine(anhydrous)N-Acetylmuramyl-tetrapeptide amidase (AGM4PA)
   N-Acetyl-D-glucosamine(anhydrous)N-Acetylmuramyl-tetrapeptide + H2O => L-alanine-D-glutamate-meso-2,6-diaminoheptanedioate-D-alanine + N-Acetyl-D-glucosamine(anhydrous)N-Acetylmuramic acid  (cytosol)
   Genes: WP_043345528.1 or WP_084112242.1

13. N-Acetyl-D-glucosamine(anhydrous)N-Acetylmuramyl-tetrapeptide beta -1,4-N-acetylglucosaminidase (AGM4PH)
   N-Acetyl-D-glucosamine(anhydrous)N-Acetylmuramyl-tetrapeptide + H2O => N-Acetyl-D-glucosamine + 1,6-anhydrous-N-Acetylmuramyl-tetrapeptide  (cytosol)
   Genes: WP_043335497.1

14. Anhydrous-N-Acetylmuramyl-tetrapeptide amidase (AM4PA)
   1,6-anhydrous-N-Acetylmuramyl-tetrapeptide + H2O => L-alanine-D-glutamate-meso-2,6-diaminoheptanedioate-D-alanine + 1,6-anhydrous-N-Acetylmuramate  (cytosol)
   Genes: WP_043345528.1 or WP_084112242.1

15. Murein D,D-endopeptidase (murein4px4p) (periplasm) (MDDEP1pp)
   H2O + Two disacharide linked murein units, tetrapeptide corsslinked tetrapeptide (A2pm->D-ala) (middle of chain) => Two linked disacharide tetrapeptide murein units (uncrosslinked, middle of chain)  (periplasm)

16. Murein lytic transglycosylase (murein4p4p) (periplasm) (MLTGY1pp)
   Two linked disacharide tetrapeptide murein units (uncrosslinked, middle of chain) => 2 N-Acetyl-D-glucosamine(anhydrous)N-Acetylmuramyl-tetrapeptide  (periplasm)
   Genes: WP_043335357.1 or WP_043340745.1 or WP_052389319.1 or WP_052389375.1 or WP_084112295.1

17. Murein L,D-endopeptidase (murein3px3p) (periplasm) (MLDEP1pp)
   H2O + Two disacharide linked murein units, tripeptide crosslinked tripeptide (A2pm->A2pm) (middle of chain) => Two linked disacharide tripeptide murein units (uncrosslinked, middle of chain)  (periplasm)
   Genes: WP_043334373.1 or WP_043337075.1 or WP_043341257.1 or WP_052389897.1

18. Murein lytic transglycosylase (murein3p3p) (periplasm) (MLTGY3pp)
   Two linked disacharide tripeptide murein units (uncrosslinked, middle of chain) => 2 N-Acetyl-D-glucosamine(anhydrous)N-Acetylmuramyl-tripeptide  (periplasm)
   Genes: WP_043335357.1 or WP_043340745.1 or WP_052389319.1 or WP_052389375.1 or WP_084112295.1

19. N-Acetyl-D-glucosamine(anhydrous)N-Acetylmuramyl-tripeptide amidase (periplasm) (AGM3PApp)
   N-Acetyl-D-glucosamine(anhydrous)N-Acetylmuramyl-tripeptide + H2O => L-alanine-D-glutamate-meso-2,6-diaminoheptanedioate + N-Acetyl-D-glucosamine(anhydrous)N-Acetylmuramic acid  (periplasm)
   Genes: WP_043336618.1 or WP_043345528.1

20. Tripeptide (LalaDgluMdap) transport via ABC system (periplasm) (3PEPTabcpp)
   ATP [cytosol] + H2O [cytosol] + L-alanine-D-glutamate-meso-2,6-diaminoheptanedioate [periplasm] => L-alanine-D-glutamate-meso-2,6-diaminoheptanedioate [cytosol] + ADP [cytosol] + H+ [cytosol] + Phosphate [cytosol]
   Genes: (WP_043335264.1 and WP_043335267.1 and WP_043338298.1 and WP_043339646.1 and WP_084112456.1) or (WP_043335264.1 and WP_043335267.1 and WP_043339646.1 and WP_084112430.1 and WP_084112456.1) or (WP_043335267.1 and WP_043338650.1 and WP_043339646.1 and WP_043343704.1 and WP_084112456.1) or (WP_043335267.1 and WP_043338650.1 and WP_043339646.1 and WP_084112430.1 and WP_084112456.1)

21. GlcNAc-anhMurNAc tripeptide transport in via proton symport (periplasm) (AGM3Pt2pp)
   N-Acetyl-D-glucosamine(anhydrous)N-Acetylmuramyl-tripeptide [periplasm] + H+ [periplasm] => N-Acetyl-D-glucosamine(anhydrous)N-Acetylmuramyl-tripeptide [cytosol] + H+ [cytosol]
   Genes: WP_043338795.1

22. N-Acetyl-D-glucosamine(anhydrous)N-Acetylmuramyl-tripeptide amidase (AGM3PA)
   N-Acetyl-D-glucosamine(anhydrous)N-Acetylmuramyl-tripeptide + H2O => L-alanine-D-glutamate-meso-2,6-diaminoheptanedioate + N-Acetyl-D-glucosamine(anhydrous)N-Acetylmuramic acid  (cytosol)
   Genes: WP_043345528.1 or WP_084112242.1

23. N-Acetyl-D-glucosamine(anhydrous)N-Acetylmuramyl-tripeptide beta -1,4-N-acetylglucosaminidase (AGM3PH)
   N-Acetyl-D-glucosamine(anhydrous)N-Acetylmuramyl-tripeptide + H2O => N-Acetyl-D-glucosamine + 1,6-anhydrous-N-Acetylmuramyl-tripeptide  (cytosol)
   Genes: WP_043335497.1

24. Anhydrous-N-Acetylmuramyl-tripeptide amidase (AM3PA)
   1,6-anhydrous-N-Acetylmuramyl-tripeptide + H2O => L-alanine-D-glutamate-meso-2,6-diaminoheptanedioate + 1,6-anhydrous-N-Acetylmuramate  (cytosol)
   Genes: WP_043345528.1 or WP_084112242.1

25. Murein L,D-endopeptidase (murein5px3p) (periplasm) (MLDEP2pp)
   H2O + Two disacharide linked murein units, pentapeptide corsslinked tripeptide (A2pm->A2pm) (middle of chain) => Two linked disacharide pentapeptide and tripeptide murein units (uncrosslinked, middle of chain)  (periplasm)
   Genes: WP_043334373.1 or WP_043337075.1 or WP_043341257.1 or WP_052389897.1

26. Murein lytic transglycosylase (murein4p3p) (periplasm) (MLTGY2pp)
   Two linked disacharide tetrapeptide and tripeptide murein units (uncrosslinked, middle of chain) => N-Acetyl-D-glucosamine(anhydrous)N-Acetylmuramyl-tripeptide + N-Acetyl-D-glucosamine(anhydrous)N-Acetylmuramyl-tetrapeptide  (periplasm)
   Genes: WP_043335357.1 or WP_043340745.1 or WP_052389319.1 or WP_052389375.1 or WP_084112295.1